Non-phosphorylated Entner-Doudoroff pathway in Actinomarinicola tropica SCSIO 58843

Genome GCF_009650215.1 (Actinomycetota); 7 of 11 orthologous groups present.

- Gdh, Glucose 1-dehydrogenase (COG1063; EC 1.1.1.47): GH723_RS02395 (WP_153758151.1, 364 aa), GH723_RS02775 (WP_153758216.1, 349 aa), GH723_RS08330 (WP_153759213.1, 404 aa), GH723_RS11795 (WP_153759830.1, 394 aa), GH723_RS12195 (WP_153759902.1, 349 aa), GH723_RS18235 (WP_153760983.1, 346 aa)
- Gnl, Gluconolactonase (COG3386; EC 3.1.1.17): GH723_RS11315 (WP_153759743.1, 285 aa)
- Gad, Gluconate dehydratase (COG4948; EC 4.2.1.39): GH723_RS10870 (WP_195210248.1, 364 aa)
- CutA, Glyceraldehyde dehydrogenase large chain (COG1529; EC 1.2.99.8): GH723_RS06710 (WP_153758931.1, 805 aa), GH723_RS15930 (WP_153760574.1, 754 aa), GH723_RS17520 (WP_153760852.1, 759 aa)
- CutB, Glyceraldehyde dehydrogenase medium chain (COG1319; EC 1.2.99.8): GH723_RS06705 (WP_153758930.1, 272 aa), GH723_RS13190 (WP_153760081.1, 277 aa)
- CutC, Glyceraldehyde dehydrogenase small chain (COG2080; EC 1.2.99.8): GH723_RS06715 (WP_153758932.1, 155 aa), GH723_RS13195 (WP_153760082.1, 171 aa), GH723_RS16330 (WP_153760647.1, 519 aa)
- GarK, Glycerate 2-kinase (COG1929; EC 2.7.1.165): GH723_RS15890 (WP_153760567.1, 331 aa)
Not found in this genome: Gld (COG2303), GntK (COG3265), GntF (COG1070), GckA (COG2379)
